Type IVB secretion/DNA transfer system in Moorena producens PAL-8-15-08-1

Genome GCF_001767235.1 (Cyanobacteriota); 1 of 7 orthologous groups present.

- DotG, Type IVB secretion/DNA transfer system protein DotG/IcmE, contains pentapeptide repeats (COG1357): BJP34_RS01265 (WP_070390762.1, 614 aa), BJP34_RS01885 (WP_070390870.1, 280 aa), BJP34_RS03005 (WP_070391057.1, 240 aa), BJP34_RS03030 (WP_070391062.1, 179 aa), BJP34_RS03120 (WP_070391080.1, 60 aa), BJP34_RS03625 (WP_083304983.1, 487 aa), BJP34_RS03640 (WP_229424231.1, 309 aa), BJP34_RS04020 (WP_070391231.1, 334 aa), BJP34_RS04515 (WP_070391320.1, 157 aa), BJP34_RS05045 (WP_070391407.1, 309 aa), BJP34_RS05165 (WP_070391423.1, 289 aa), BJP34_RS05935 (WP_070391545.1, 239 aa), BJP34_RS06150 (WP_070391580.1, 756 aa), BJP34_RS06480 (WP_070391635.1, 1108 aa), BJP34_RS06645 (WP_070391663.1, 279 aa), BJP34_RS07495 (WP_070391810.1, 259 aa), BJP34_RS09240 (WP_070392095.1, 360 aa), BJP34_RS09355 (WP_070392117.1, 211 aa), BJP34_RS10110 (WP_070392238.1, 619 aa), BJP34_RS10120 (WP_070392240.1, 693 aa), BJP34_RS10640 (WP_070392321.1, 210 aa), BJP34_RS11285 (WP_083305103.1, 146 aa), BJP34_RS14445 (WP_070392951.1, 271 aa), BJP34_RS15055 (WP_070393040.1, 153 aa), BJP34_RS15410 (WP_202972101.1, 169 aa), BJP34_RS15980 (WP_070393194.1, 514 aa), BJP34_RS16240 (WP_070393239.1, 520 aa), BJP34_RS17070 (WP_070393380.1, 154 aa), BJP34_RS19505 (WP_070393773.1, 273 aa), BJP34_RS21695 (WP_158517377.1, 299 aa), BJP34_RS21955 (WP_158517379.1, 126 aa), BJP34_RS22225 (WP_149031113.1, 440 aa), BJP34_RS22240 (WP_070394224.1, 427 aa), BJP34_RS22630 (WP_070394291.1, 637 aa), BJP34_RS26325 (WP_070394897.1, 788 aa), BJP34_RS26380 (WP_070394907.1, 742 aa), BJP34_RS27095 (WP_070395023.1, 185 aa), BJP34_RS27940 (WP_070395162.1, 533 aa), BJP34_RS29860 (WP_070395483.1, 1002 aa), BJP34_RS30600 (WP_070395601.1, 285 aa), BJP34_RS30945 (WP_070395655.1, 903 aa), BJP34_RS32650 (WP_070395928.1, 132 aa), BJP34_RS32875 (WP_070395958.1, 942 aa), BJP34_RS32945 (WP_070395971.1, 763 aa), BJP34_RS33025 (WP_070395984.1, 265 aa), BJP34_RS33380 (WP_070396044.1, 711 aa), BJP34_RS33855 (WP_070396125.1, 278 aa), BJP34_RS34125 (WP_070396172.1, 334 aa), BJP34_RS34620 (WP_070396254.1, 357 aa), BJP34_RS35980 (WP_168166493.1, 626 aa), BJP34_RS43955 (WP_158517358.1, 47 aa), BJP34_RS47040 (WP_229424249.1, 571 aa), BJP34_RS47960 (WP_070395394.1, 1063 aa), BJP34_RS48570 (WP_267876605.1, 168 aa), BJP34_RS48970 (WP_267876617.1, 178 aa)
Not found in this genome: DotC (COG6034), DotD (COG6035), DotE (COG6036), DotF (COG6037), DotH (COG6038), DotN (COG6039)
